L-serine biosynthesis in Capnocytophaga felis

Class: Amino-acid biosynthesis. Proteins placed by automatic annotation (unreviewed entries).

Sub-pathway: L-serine from 3-phospho-D-glycerate
Step 2 of 3: phosphoserine transaminase (EC 2.6.1.52). Genes: serC (RCZ01_03130, A0A5M4B5X0)
  O-phospho-L-serine + 2-oxoglutarate = 3-phosphooxypyruvate + L-glutamate [RHEA:14329]
  4-(phosphooxy)-L-threonine + 2-oxoglutarate = (R)-3-hydroxy-2-oxo-4-phosphooxybutanoate + L-glutamate [RHEA:16573]
